EMBL GEMs Bacteroides faecichinchillae JCM 17102: Glycerophospholipid metabolism
Organism: Bacteroides faecichinchillae JCM 17102
98 reactions and 8 genes.
The model file names no subsystems; reactions are grouped by the subsystem or pathway that their identifiers have in BiGG, VMH, KEGG or MetaCyc, so a group may be only a fragment of its pathway.

reaction | equation | compartment | EC | gene rule | PMID
Diacylglycerol kinase (n-C16:1) | 1,2-Diacyl-sn-glycerol (dihexadec-9-enoyl, n-C16:1) + ATP -> ADP + H+ + 1,2-dihexadec-9-enoyl-sn-glycerol 3-phosphate | cytosol | - | - | -
CDP-diacylglycerol synthetase (n-C16:1) | CTP + H+ + 1,2-dihexadec-9-enoyl-sn-glycerol 3-phosphate -> CDP-1,2-dihexadec-9-enoylglycerol + Diphosphate | cytosol | 2.7.7.41 | WP_025075697.1 | -
Phosphatidylglycerol synthase (n-C16:1) | CDP-1,2-dihexadec-9-enoylglycerol + Glycerol 3-phosphate -> CMP + H+ + Phosphatidylglycerophosphate (dihexadec-9-enoyl, n-C16:1) | cytosol | 2.7.8.5 | - | -
Phosphatidylglycerol phosphate phosphatase (n-C16:1) | H2O + Phosphatidylglycerophosphate (dihexadec-9-enoyl, n-C16:1) -> Phosphatidylglycerol (dihexadec-9-enoyl, n-C16:1) + Phosphate | cytosol | 3.1.3.27 | WP_025074387.1 | -
Phosphatidylserine syntase (n-C16:1) | CDP-1,2-dihexadec-9-enoylglycerol + L-Serine -> CMP + H+ + Phosphatidylserine (dihexadec-9-enoyl, n-C16:1) | cytosol | 2.7.8.8 | WP_025074071.1 | -
Phosphatidylserine decarboxylase (n-C16:1) | H+ + Phosphatidylserine (dihexadec-9-enoyl, n-C16:1) -> CO2 + Phosphatidylethanolamine (dihexadec-9enoyl, n-C16:1) | cytosol | 4.1.1.65 | WP_025074070.1 | -
Diacylglycerol kinase (n-C18:1) | 1,2-Diacyl-sn-glycerol (dioctadec-11-enoyl, n-C18:1) + ATP -> ADP + H+ + 1,2-dioctadec-11-enoyl-sn-glycerol 3-phosphate | cytosol | - | - | -
CDP-diacylglycerol synthetase (n-C18:1) | CTP + H+ + 1,2-dioctadec-11-enoyl-sn-glycerol 3-phosphate -> CDP-1,2-dioctadec-11-enoylglycerol + Diphosphate | cytosol | 2.7.7.41 | WP_025075697.1 | -
Phosphatidylglycerol synthase (n-C18:1) | CDP-1,2-dioctadec-11-enoylglycerol + Glycerol 3-phosphate -> CMP + H+ + Phosphatidylglycerophosphate (dioctadec-11-enoyl, n-C18:1) | cytosol | 2.7.8.5 | - | -
Phosphatidylglycerol phosphate phosphatase (n-C18:1) | H2O + Phosphatidylglycerophosphate (dioctadec-11-enoyl, n-C18:1) -> Phosphatidylglycerol (dioctadec-11-enoyl, n-C18:1) + Phosphate | cytosol | 3.1.3.27 | WP_025074387.1 | -
Phosphatidylserine syntase (n-C18:1) | CDP-1,2-dioctadec-11-enoylglycerol + L-Serine -> CMP + H+ + Phosphatidylserine (dioctadec-11-enoyl, n-C18:1) | cytosol | 2.7.8.8 | WP_025074071.1 | -
Phosphatidylserine decarboxylase (n-C18:1) | H+ + Phosphatidylserine (dioctadec-11-enoyl, n-C18:1) -> CO2 + Phosphatidylethanolamine (dioctadec-11-enoyl, n-C18:1) | cytosol | 4.1.1.65 | WP_025074070.1 | -
Lysophospholipase L2 (2-acylglycerophosphoethanolamine, n-C14:1) | 2-Acyl-sn-glycero-3-phosphoethanolamine (n-C14:1) + H2O -> Sn-Glycero-3-phosphoethanolamine + H+ + Tetradecenoate (n-C14:1) | cytosol | - | - | -
Glycerophosphodiester phosphodiesterase (Glycerophosphoethanolamine) | Sn-Glycero-3-phosphoethanolamine + H2O -> Ethanolamine + Glycerol 3-phosphate + H+ | cytosol | 3.1.4.46 | WP_025073468.1 or WP_051572671.1 | -
Glycerol-3-phosphate acyltransferase (C12:0) | Dodecanoyl-ACP (n-C12:0ACP) + Glycerol 3-phosphate -> 1-dodecanoyl-sn-glycerol 3-phosphate + Acyl carrier protein | cytosol | 2.3.1.15 | - | -
1-tetradecanoyl-sn-glycerol 3-phosphate O-acyltransferase (n-C12:0) | 1-dodecanoyl-sn-glycerol 3-phosphate + Dodecanoyl-ACP (n-C12:0ACP) -> Acyl carrier protein + 1,2-didodecanoyl-sn-glycerol 3-phosphate | cytosol | 2.3.1.51 | WP_025074642.1 | -
CDP-diacylglycerol synthetase (n-C12:0) | CTP + H+ + 1,2-didodecanoyl-sn-glycerol 3-phosphate -> CDP-1,2-didodecanoylglycerol + Diphosphate | cytosol | 2.7.7.41 | WP_025075697.1 | -
Phosphatidylglycerol synthase (n-C12:0) | CDP-1,2-didodecanoylglycerol + Glycerol 3-phosphate -> CMP + H+ + Phosphatidylglycerophosphate (didodecanoyl, n-C12:0) | cytosol | 2.7.8.5 | - | -
Phosphatidylglycerol phosphate phosphatase (n-C14:0) | H2O + Phosphatidylglycerophosphate (didodecanoyl, n-C12:0) -> Phosphatidylglycerol (didodecanoyl, n-C12:0) + Phosphate | cytosol | 3.1.3.27 | WP_025074387.1 | -
Phosphatidylserine syntase (n-C12:0) | CDP-1,2-didodecanoylglycerol + L-Serine -> CMP + H+ + Phosphatidylserine (didodecanoyl, n-C12:0) | cytosol | 2.7.8.8 | WP_025074071.1 | -
Phosphatidylserine decarboxylase (n-C12:0) | H+ + Phosphatidylserine (didodecanoyl, n-C12:0) -> CO2 + Phosphatidylethanolamine (didodecanoyl, n-C12:0) | cytosol | 4.1.1.65 | WP_025074070.1 | -
Glycerol-3-phosphate acyltransferase (C14:0) | Glycerol 3-phosphate + Myristoyl-ACP (n-C14:0ACP) -> 1-tetradecanoyl-sn-glycerol 3-phosphate + Acyl carrier protein | cytosol | 2.3.1.15 | - | -
1-tetradecanoyl-sn-glycerol 3-phosphate O-acyltransferase (n-C14:0) | 1-tetradecanoyl-sn-glycerol 3-phosphate + Myristoyl-ACP (n-C14:0ACP) -> Acyl carrier protein + 1,2-ditetradecanoyl-sn-glycerol 3-phosphate | cytosol | 2.3.1.51 | WP_025074642.1 | -
CDP-diacylglycerol synthetase (n-C14:0) | CTP + H+ + 1,2-ditetradecanoyl-sn-glycerol 3-phosphate -> CDP-1,2-ditetradecanoylglycerol + Diphosphate | cytosol | 2.7.7.41 | WP_025075697.1 | -
Phosphatidylglycerol synthase (n-C14:0) | CDP-1,2-ditetradecanoylglycerol + Glycerol 3-phosphate -> CMP + H+ + Phosphatidylglycerophosphate (ditetradecanoyl, n-C14:0) | cytosol | - | - | -
Phosphatidylglycerol phosphate phosphatase (n-C14:0) | H2O + Phosphatidylglycerophosphate (ditetradecanoyl, n-C14:0) -> Phosphatidylglycerol (ditetradecanoyl, n-C14:0) + Phosphate | cytosol | - | WP_025074387.1 | -
Phosphatidylserine syntase (n-C14:0) | CDP-1,2-ditetradecanoylglycerol + L-Serine -> CMP + H+ + Phosphatidylserine (ditetradecanoyl, n-C14:0) | cytosol | - | WP_025074071.1 | -
Phosphatidylserine decarboxylase (n-C14:0) | H+ + Phosphatidylserine (ditetradecanoyl, n-C14:0) -> CO2 + Phosphatidylethanolamine (ditetradecanoyl, n-C14:0) | cytosol | - | WP_025074070.1 | -
Glycerol-3-phosphate acyltransferase (C14:1) | Glycerol 3-phosphate + Cis-tetradec-7-enoyl-[acyl-carrier protein] (n-C14:1) -> 1-tetradec-7-enoyl-sn-glycerol 3-phosphate + Acyl carrier protein | cytosol | 2.3.1.15 | - | -
1-tetradec-7-enoyl-sn-glycerol 3-phosphate O-acyltransferase (n-C14:1) | 1-tetradec-7-enoyl-sn-glycerol 3-phosphate + Cis-tetradec-7-enoyl-[acyl-carrier protein] (n-C14:1) -> Acyl carrier protein + 1,2-ditetradec-7-enoyl-sn-glycerol 3-phosphate | cytosol | 2.3.1.51 | WP_025074642.1 | -
CDP-diacylglycerol synthetase (n-C14:1) | CTP + H+ + 1,2-ditetradec-7-enoyl-sn-glycerol 3-phosphate -> CDP-1,2-ditetradec-7-enoylglycerol + Diphosphate | cytosol | 2.7.7.41 | - | -
Phosphatidylglycerol synthase (n-C14:1) | CDP-1,2-ditetradec-7-enoylglycerol + Glycerol 3-phosphate -> CMP + H+ + Phosphatidylglycerophosphate (ditetradec-7-enoyl, n-C14:1) | cytosol | - | - | -
Phosphatidylglycerol phosphate phosphatase (n-C14:1) | H2O + Phosphatidylglycerophosphate (ditetradec-7-enoyl, n-C14:1) -> Phosphatidylglycerol (ditetradec-7-enoyl, n-C14:1) + Phosphate | cytosol | - | WP_025074387.1 | -
Phosphatidylserine syntase (n-C14:1) | CDP-1,2-ditetradec-7-enoylglycerol + L-Serine -> CMP + H+ + Phosphatidylserine (ditetradec-7-enoyl, n-C14:1) | cytosol | - | WP_025074071.1 | -
Phosphatidylserine decarboxylase (n-C14:1) | H+ + Phosphatidylserine (ditetradec-7-enoyl, n-C14:1) -> CO2 + Phosphatidylethanolamine (ditetradec-7-enoyl, n-C14:1) | cytosol | - | WP_025074070.1 | -
Glycerol-3-phosphate acyltransferase (C16:0) | Glycerol 3-phosphate + Palmitoyl-ACP (n-C16:0ACP) -> 1-hexadecanoyl-sn-glycerol 3-phosphate + Acyl carrier protein | cytosol | 2.3.1.15 | - | -
1-hexadecanoyl-sn-glycerol 3-phosphate O-acyltransferase (n-C16:0) | 1-hexadecanoyl-sn-glycerol 3-phosphate + Palmitoyl-ACP (n-C16:0ACP) -> Acyl carrier protein + 1,2-dihexadecanoyl-sn-glycerol 3-phosphate | cytosol | 2.3.1.51 | WP_025074642.1 | -
CDP-diacylglycerol synthetase (n-C16:0) | CTP + H+ + 1,2-dihexadecanoyl-sn-glycerol 3-phosphate -> CDP-1,2-dihexadecanoylglycerol + Diphosphate | cytosol | 2.7.7.41 | WP_025075697.1 | -
Phosphatidylglycerol synthase (n-C16:0) | CDP-1,2-dihexadecanoylglycerol + Glycerol 3-phosphate -> CMP + H+ + Phosphatidylglycerophosphate (dihexadecanoyl, n-C16:0) | cytosol | 2.7.8.5 | - | -
Phosphatidylglycerol phosphate phosphatase (n-C16:0) | H2O + Phosphatidylglycerophosphate (dihexadecanoyl, n-C16:0) -> Phosphatidylglycerol (dihexadecanoyl, n-C16:0) + Phosphate | cytosol | 3.1.3.27 | WP_025074387.1 | -
Phosphatidylserine syntase (n-C16:0) | CDP-1,2-dihexadecanoylglycerol + L-Serine -> CMP + H+ + Phosphatidylserine (dihexadecanoyl, n-C16:0) | cytosol | 2.7.8.8 | WP_025074071.1 | -
Phosphatidylserine decarboxylase (n-C16:0) | H+ + Phosphatidylserine (dihexadecanoyl, n-C16:0) -> CO2 + Phosphatidylethanolamine (dihexadecanoyl, n-C16:0) | cytosol | 4.1.1.65 | WP_025074070.1 | -
Glycerol-3-phosphate acyltransferase (C16:1) | Glycerol 3-phosphate + Cis-hexadec-9-enoyl-[acyl-carrier protein] (n-C16:1) -> 1-hexadec-9-enoyl-sn-glycerol 3-phosphate + Acyl carrier protein | cytosol | 2.3.1.15 | - | -
1-hexadec-7-enoyl-sn-glycerol 3-phosphate O-acyltransferase (n-C16:1) | 1-hexadec-9-enoyl-sn-glycerol 3-phosphate + Cis-hexadec-9-enoyl-[acyl-carrier protein] (n-C16:1) -> Acyl carrier protein + 1,2-dihexadec-9-enoyl-sn-glycerol 3-phosphate | cytosol | 2.3.1.51 | WP_025074642.1 | -
Glycerol-3-phosphate acyltransferase (C18:0) | Glycerol 3-phosphate + Octadecanoyl-ACP (n-C18:0ACP) -> 1-octadecanoyl-sn-glycerol 3-phosphate + Acyl carrier protein | cytosol | 2.3.1.15 | - | -
1-octadecanoyl-sn-glycerol 3-phosphate O-acyltransferase (n-C18:0) | 1-octadecanoyl-sn-glycerol 3-phosphate + Octadecanoyl-ACP (n-C18:0ACP) -> Acyl carrier protein + 1,2-dioctadecanoyl-sn-glycerol 3-phosphate | cytosol | 2.3.1.51 | WP_025074642.1 | -
CDP-diacylglycerol synthetase (n-C18:0) | CTP + H+ + 1,2-dioctadecanoyl-sn-glycerol 3-phosphate -> CDP-1,2-dioctadecanoylglycerol + Diphosphate | cytosol | 2.7.7.41 | WP_025075697.1 | -
Phosphatidylglycerol synthase (n-C18:0) | CDP-1,2-dioctadecanoylglycerol + Glycerol 3-phosphate -> CMP + H+ + Phosphatidylglycerophosphate (dioctadecanoyl, n-C18:0) | cytosol | 2.7.8.5 | - | -
Phosphatidylglycerol phosphate phosphatase (n-C18:0) | H2O + Phosphatidylglycerophosphate (dioctadecanoyl, n-C18:0) -> Phosphatidylglycerol (dioctadecanoyl, n-C18:0) + Phosphate | cytosol | 3.1.3.27 | WP_025074387.1 | -
Phosphatidylserine syntase (n-C18:0) | CDP-1,2-dioctadecanoylglycerol + L-Serine -> CMP + H+ + Phosphatidylserine (dioctadecanoyl, n-C18:0) | cytosol | 2.7.8.8 | WP_025074071.1 | -
Phosphatidylserine decarboxylase (n-C18:0) | H+ + Phosphatidylserine (dioctadecanoyl, n-C18:0) -> CO2 + Phosphatidylethanolamine (dioctadecanoyl, n-C18:0) | cytosol | 4.1.1.65 | WP_025074070.1 | -
Glycerol-3-phosphate acyltransferase (C18:1) | Glycerol 3-phosphate + Cis-octadec-11-enoyl-[acyl-carrier protein] (n-C18:1) -> 1-octadec-11-enoyl-sn-glycerol 3-phosphate + Acyl carrier protein | cytosol | 2.3.1.15 | - | -
1-octadec-7-enoyl-sn-glycerol 3-phosphate O-acyltransferase (n-C18:1) | 1-octadec-11-enoyl-sn-glycerol 3-phosphate + Cis-octadec-11-enoyl-[acyl-carrier protein] (n-C18:1) -> Acyl carrier protein + 1,2-dioctadec-11-enoyl-sn-glycerol 3-phosphate | cytosol | 2.3.1.51 | WP_025074642.1 | -
Glycerol-3-phosphate dehydrogenase (NAD) | Glycerol 3-phosphate + NAD+ <-> Dihydroxyacetone phosphate + H+ + NADH | cytosol | 1.1.1.94 | WP_025074476.1 | -
Lysophospholipase L2 (2-acylglycerophosphoglycerol, n-C12:0) | 2-Acyl-sn-glycero-3-phosphoglycerol (n-C12:0) + H2O -> Dodecanoate (n-C12:0) + Glycerophosphoglycerol + H+ | cytosol | - | - | -
Glycerophosphodiester phosphodiesterase (Glycerophosphoglycerol) | Glycerophosphoglycerol + H2O -> Glycerol + Glycerol 3-phosphate + H+ | cytosol | 3.1.4.46 | WP_025073468.1 or WP_051572671.1 | -
Lysophospholipase L2 (2-acylglycerophosphoglycerol, n-C14:0) | 2-Acyl-sn-glycero-3-phosphoglycerol (n-C14:0) + H2O -> Glycerophosphoglycerol + H+ + Tetradecanoate (n-C14:0) | cytosol | - | - | -
Lysophospholipase L2 (2-acylglycerophosphoglycerol, n-C14:1) | 2-Acyl-sn-glycero-3-phosphoglycerol (n-C14:1) + H2O -> Glycerophosphoglycerol + H+ + Tetradecenoate (n-C14:1) | cytosol | - | - | -
Phosphatidylglycerol phosphate phosphatase (periplasm, n-C14:0) | H2O + Phosphatidylglycerophosphate (didodecanoyl, n-C12:0) -> Phosphatidylglycerol (didodecanoyl, n-C12:0) + Phosphate | periplasm | 3.1.3.27 | WP_025074387.1 | -
Phospholipase A1 (phosphatidylglycerol, n-C12:0) (periplasm) | H2O + Phosphatidylglycerol (didodecanoyl, n-C12:0) -> 2-Acyl-sn-glycero-3-phosphoglycerol (n-C12:0) + Dodecanoate (n-C12:0) + H+ | periplasm | - | - | -
Phospholipase A2 (phosphatidylglycerol, n-C12:0) (periplasm) | H2O + Phosphatidylglycerol (didodecanoyl, n-C12:0) -> 1-Acyl-sn-glycero-3-phosphoglycerol (n-C12:0) + Dodecanoate (n-C12:0) + H+ | periplasm | - | - | -
Lysophospholipase L1 (2-acylglycerophosphoglycerol, n-C12:0) (periplasm) | 1-Acyl-sn-glycero-3-phosphoglycerol (n-C12:0) + H2O -> Dodecanoate (n-C12:0) + Glycerophosphoglycerol + H+ | periplasm | - | - | -
Phosphatidylglycerol phosphate phosphatase (periplasm, n-C14:0) | H2O + Phosphatidylglycerophosphate (ditetradecanoyl, n-C14:0) -> Phosphatidylglycerol (ditetradecanoyl, n-C14:0) + Phosphate | periplasm | - | WP_025074387.1 | -
Phospholipase A1 (phosphatidylglycerol, n-C14:0) (periplasm) | H2O + Phosphatidylglycerol (ditetradecanoyl, n-C14:0) -> 2-Acyl-sn-glycero-3-phosphoglycerol (n-C14:0) + H+ + Tetradecanoate (n-C14:0) | periplasm | - | - | -
Phospholipase A2 (phosphatidylglycerol, n-C14:0) (periplasm) | H2O + Phosphatidylglycerol (ditetradecanoyl, n-C14:0) -> 1-Acyl-sn-glycero-3-phosphoglycerol (n-C14:0) + H+ + Tetradecanoate (n-C14:0) | periplasm | - | - | -
Lysophospholipase L1 (2-acylglycerophosphoglycerol, n-C14:0) (periplasm) | 1-Acyl-sn-glycero-3-phosphoglycerol (n-C14:0) + H2O -> Glycerophosphoglycerol + H+ + Tetradecanoate (n-C14:0) | periplasm | - | - | -
Phosphatidylglycerol phosphate phosphatase (periplasm, n-C14:1) | H2O + Phosphatidylglycerophosphate (ditetradec-7-enoyl, n-C14:1) -> Phosphatidylglycerol (ditetradec-7-enoyl, n-C14:1) + Phosphate | periplasm | - | WP_025074387.1 | -
Phospholipase A1 (phosphatidylglycerol, n-C14:1) (periplasm) | H2O + Phosphatidylglycerol (ditetradec-7-enoyl, n-C14:1) -> 2-Acyl-sn-glycero-3-phosphoglycerol (n-C14:1) + H+ + Tetradecenoate (n-C14:1) | periplasm | - | - | -
Phospholipase A2 (phosphatidylglycerol, n-C14:1) (periplasm) | H2O + Phosphatidylglycerol (ditetradec-7-enoyl, n-C14:1) -> 1-Acyl-sn-glycero-3-phosphoglycerol (n-C14:1) + H+ + Tetradecenoate (n-C14:1) | periplasm | - | - | -
Lysophospholipase L1 (2-acylglycerophosphoglycerol, n-C14:1) (periplasm) | 1-Acyl-sn-glycero-3-phosphoglycerol (n-C14:1) + H2O -> Glycerophosphoglycerol + H+ + Tetradecenoate (n-C14:1) | periplasm | - | - | -
Phosphatidylglycerol phosphate phosphatase (periplasm, n-C16:0) | H2O + Phosphatidylglycerophosphate (dihexadecanoyl, n-C16:0) -> Phosphatidylglycerol (dihexadecanoyl, n-C16:0) + Phosphate | periplasm | 3.1.3.27 | WP_025074387.1 | -
Phospholipase A2 (phosphatidylglycerol, n-C16:0) (periplasm) | H2O + Phosphatidylglycerol (dihexadecanoyl, n-C16:0) -> 1-Acyl-sn-glycero-3-phosphoglycerol (n-C16:0) + H+ + Hexadecanoate (n-C16:0) | periplasm | - | - | -
Lysophospholipase L1 (2-acylglycerophosphoglycerol, n-C16:0) (periplasm) | 1-Acyl-sn-glycero-3-phosphoglycerol (n-C16:0) + H2O -> Glycerophosphoglycerol + H+ + Hexadecanoate (n-C16:0) | periplasm | - | - | -
Phosphatidylglycerol phosphate phosphatase (periplasm, n-C16:1) | H2O + Phosphatidylglycerophosphate (dihexadec-9-enoyl, n-C16:1) -> Phosphatidylglycerol (dihexadec-9-enoyl, n-C16:1) + Phosphate | periplasm | 3.1.3.27 | WP_025074387.1 | -
Cardiolipin synthase (periplasmic, n-C16:1) | 2 Phosphatidylglycerol (dihexadec-9-enoyl, n-C16:1) <-> Cardiolipin (tetrahexadec-9-enoyl, n-C16:1) + Glycerol | periplasm | - | - | -
Cardiolipin hydrolase (periplasm, n-C16:1) | Cardiolipin (tetrahexadec-9-enoyl, n-C16:1) + H2O -> H+ + 1,2-dihexadec-9-enoyl-sn-glycerol 3-phosphate + Phosphatidylglycerol (dihexadec-9-enoyl, n-C16:1) | periplasm | - | - | -
Phosphatidate phosphatase (periplasmic, n-C16:1) | H2O + 1,2-dihexadec-9-enoyl-sn-glycerol 3-phosphate -> 1,2-Diacyl-sn-glycerol (dihexadec-9-enoyl, n-C16:1) + Phosphate | periplasm | - | - | -
Phospholipase A2 (phosphatidylglycerol, n-C16:1) (periplasm) | H2O + Phosphatidylglycerol (dihexadec-9-enoyl, n-C16:1) -> 1-Acyl-sn-glycero-3-phosphoglycerol (n-C16:1) + H+ + Hexadecenoate (n-C16:1) | periplasm | - | - | -
Lysophospholipase L1 (2-acylglycerophosphoglycerol, n-C16:1) (periplasm) | 1-Acyl-sn-glycero-3-phosphoglycerol (n-C16:1) + H2O -> Glycerophosphoglycerol + H+ + Hexadecenoate (n-C16:1) | periplasm | - | - | -
Cardiolipin synthase (periplasmic, n-C18:1) | 2 Phosphatidylglycerol (dioctadec-11-enoyl, n-C18:1) <-> Cardiolipin (tetraoctadec-11-enoyl, n-C18:1) + Glycerol | periplasm | - | - | -
Cardiolipin hydrolase (periplasm, n-C18:1) | Cardiolipin (tetraoctadec-11-enoyl, n-C18:1) + H2O -> H+ + 1,2-dioctadec-11-enoyl-sn-glycerol 3-phosphate + Phosphatidylglycerol (dioctadec-11-enoyl, n-C18:1) | periplasm | - | - | -
Phospholipase A2 (phosphatidate, n-C18:1) (periplasm) | H2O + 1,2-dioctadec-11-enoyl-sn-glycerol 3-phosphate -> 1-octadec-11-enoyl-sn-glycerol 3-phosphate + H+ + Octadecenoate (n-C18:1) | periplasm | - | - | -
Lysophospholipase L1 (2-acylglycerophosphotidate, n-C18:1) (periplasm) | 1-octadec-11-enoyl-sn-glycerol 3-phosphate + H2O -> Glycerol 3-phosphate + H+ + Octadecenoate (n-C18:1) | periplasm | - | - | -
Phospholipase A2 (phosphatidylglycerol, n-C18:1) (periplasm) | H2O + Phosphatidylglycerol (dioctadec-11-enoyl, n-C18:1) -> 1-Acyl-sn-glycero-3-phosphoglycerol (n-C18:1) + H+ + Octadecenoate (n-C18:1) | periplasm | - | - | -
Lysophospholipase L1 (2-acylglycerophosphoglycerol, n-C18:1) (periplasm) | 1-Acyl-sn-glycero-3-phosphoglycerol (n-C18:1) + H2O -> Glycerophosphoglycerol + H+ + Octadecenoate (n-C18:1) | periplasm | - | - | -
Phosphatidylglycerol phosphate phosphatase (periplasm, n-C18:0) | H2O + Phosphatidylglycerophosphate (dioctadecanoyl, n-C18:0) -> Phosphatidylglycerol (dioctadecanoyl, n-C18:0) + Phosphate | periplasm | 3.1.3.27 | WP_025074387.1 | -
Phospholipase A2 (phosphatidylglycerol, n-C18:0) (periplasm) | H2O + Phosphatidylglycerol (dioctadecanoyl, n-C18:0) -> 1-Acyl-sn-glycero-3-phosphoglycerol (n-C18:0) + H+ + Octadecanoate (n-C18:0) | periplasm | - | - | -
Lysophospholipase L1 (2-acylglycerophosphoglycerol, n-C18:0) (periplasm) | 1-Acyl-sn-glycero-3-phosphoglycerol (n-C18:0) + H2O -> Glycerophosphoglycerol + H+ + Octadecanoate (n-C18:0) | periplasm | - | - | -
Phosphatidylglycerol phosphate phosphatase (periplasm, n-C18:1) | H2O + Phosphatidylglycerophosphate (dioctadec-11-enoyl, n-C18:1) -> Phosphatidylglycerol (dioctadec-11-enoyl, n-C18:1) + Phosphate | periplasm | 3.1.3.27 | WP_025074387.1 | -
Phospholipase A1 (phosphatidylethanolamine, n-C14:1) (periplasm) | H2O + Phosphatidylethanolamine (ditetradec-7-enoyl, n-C14:1) -> 2-Acyl-sn-glycero-3-phosphoethanolamine (n-C14:1) + H+ + Tetradecenoate (n-C14:1) | periplasm | - | - | -
Phospholipase A2 (phosphatidylethanolamine, n-C12:0) (periplasm) | H2O + Phosphatidylethanolamine (didodecanoyl, n-C12:0) -> 1-Acyl-sn-glycero-3-phosphoethanolamine (n-C12:0) + Dodecanoate (n-C12:0) + H+ | periplasm | - | - | -
Lysophospholipase L1 (2-acylglycerophosphoethanolamine, n-C12:0) (periplasm) | 1-Acyl-sn-glycero-3-phosphoethanolamine (n-C12:0) + H2O -> Dodecanoate (n-C12:0) + Sn-Glycero-3-phosphoethanolamine + H+ | periplasm | - | - | -
Phospholipase A2 (phosphatidylethanolamine, n-C14:0) (periplasm) | H2O + Phosphatidylethanolamine (ditetradecanoyl, n-C14:0) -> 1-Acyl-sn-glycero-3-phosphoethanolamine (n-C14:0) + H+ + Tetradecanoate (n-C14:0) | periplasm | - | - | -
Lysophospholipase L1 (2-acylglycerophosphoethanolamine, n-C14:0) (periplasm) | 1-Acyl-sn-glycero-3-phosphoethanolamine (n-C14:0) + H2O -> Sn-Glycero-3-phosphoethanolamine + H+ + Tetradecanoate (n-C14:0) | periplasm | - | - | -
Phospholipase A2 (phosphatidylethanolamine, n-C16:0) (periplasm) | H2O + Phosphatidylethanolamine (dihexadecanoyl, n-C16:0) -> 1-Acyl-sn-glycero-3-phosphoethanolamine (n-C16:0) + H+ + Hexadecanoate (n-C16:0) | periplasm | - | - | -
Lysophospholipase L1 (2-acylglycerophosphoethanolamine, n-C16:0) (periplasm) | 1-Acyl-sn-glycero-3-phosphoethanolamine (n-C16:0) + H2O -> Sn-Glycero-3-phosphoethanolamine + H+ + Hexadecanoate (n-C16:0) | periplasm | - | - | -
Phospholipase A2 (phosphatidylethanolamine, n-C18:0) (periplasm) | H2O + Phosphatidylethanolamine (dioctadecanoyl, n-C18:0) -> 1-Acyl-sn-glycero-3-phosphoethanolamine (n-C18:0) + H+ + Octadecanoate (n-C18:0) | periplasm | - | - | -
Lysophospholipase L1 (2-acylglycerophosphoethanolamine, n-C18:0) (periplasm) | 1-Acyl-sn-glycero-3-phosphoethanolamine (n-C18:0) + H2O -> Sn-Glycero-3-phosphoethanolamine + H+ + Octadecanoate (n-C18:0) | periplasm | - | - | -